Organism: Paracoccus contaminans. Proteins placed by automatic annotation (unreviewed entries).

Other members. Genes: betI (B0A89_09875, A0A1W6CYF6)

Pathway: betaine biosynthesis via choline pathway (amine and polyamine biosynthesis) in Paracoccus contaminans.
